# Protein modification > cysteine disulfide formation > endoplasmic reticulum > thiol-disulfide oxidoreductase (ERO)

Organism: Gossypium hirsutum
Source: MapMan bin assignment (PLAZA 5.0)

Genes assigned to this bin (4):
Gohir.D05G149400, Gohir.D06G143800, Gohir.A05G146900, Gohir.A06G139100

Identifier: 18.12.1.1
Parent bin: Protein modification > cysteine disulfide formation > endoplasmic reticulum
